Organism: Rhizocola hellebori. Proteins placed by automatic annotation (unreviewed entries).

Sub-pathway: 5-phospho-alpha-D-ribose 1-diphosphate from D-ribose 5-phosphate (route I)
Step 1 of 1: ribose-phosphate diphosphokinase (EC 2.7.6.1). Genes: prs (Rhe02_71560, A0A8J3QE22)
  D-ribose 5-phosphate + ATP = 5-phospho-alpha-D-ribose 1-diphosphate + AMP + H(+) [RHEA:15609]

Pathway: 5-phospho-alpha-D-ribose 1-diphosphate biosynthesis (metabolic intermediate biosynthesis) in Rhizocola hellebori.
